Protein homeostasis > ubiquitin-proteasome system > ubiquitin-fold protein conjugation > HUB conjugation > ubiquitin-fold protein (HUB)
Solanum lycopersicum, MapMan bin assignment (MapMan store resource 539)

Identifier: 19.2.2.4.1
Parent bin: Protein homeostasis > ubiquitin-proteasome system > ubiquitin-fold protein conjugation > HUB conjugation

Genes assigned to this bin (1):
- LOC101255333 (ubiquitin-like protein 5)
